EMBL GEMs Beutenbergia cavernae DSM 12333: Sulfur metabolism
Organism: Beutenbergia cavernae DSM 12333
3 reactions and 2 genes.
The model file names no subsystems; reactions are grouped by the subsystem or pathway that their identifiers have in BiGG, VMH, KEGG or MetaCyc, so a group may be only a fragment of its pathway.

1. MSHAMID
   H2O + Bimane conjugated mycothiol (mtb) -> 1D-myo-inositol 2-deoxy-D-glucopyranoside + Acetyl-cystine-bimane  (cytosol)
   Genes: WP_043346650.1

2. Mycothiol synthase
   Acetyl-CoA + Cys-1D-myo-inositol 2-deoxy-D-glucopyranoside -> Coenzyme A + Mycothiol (reduced)  (cytosol)
   Genes: WP_015883908.1

3. Sulfite reductase (NADPH2), EC 1.8.1.2
   5 H+ + 3 Nicotinamide adenine dinucleotide phosphate - reduced + Sulfite -> 3 H2O + Hydrogen sulfide + 3 Nicotinamide adenine dinucleotide phosphate  (cytosol)